Organism: Paraburkholderia fungorum. Proteins placed by automatic annotation (unreviewed entries).

Sub-pathway: L-kynurenine from L-tryptophan
Step 1 of 2: tryptophan 2,3-dioxygenase (EC 1.13.11.11). Genes: kynA (SAMN05443245_2874, A0A1H1DZM4)
  L-tryptophan + O2 = N-formyl-L-kynurenine [RHEA:24536]
Step 2 of 2: arylformamidase (EC 3.5.1.9). Genes: kynB (SAMN05443245_2872, A0A1H1DYT9)
  N-formyl-L-kynurenine + H2O = L-kynurenine + formate + H(+) [RHEA:13009]

Pathway: L-tryptophan degradation via kynurenine pathway (amino-acid degradation) in Paraburkholderia fungorum.
